A KEGG organism pathway
Organism: Caenibius tardaugens (Prokaryotes > Bacteria > Alphaproteobacteria > Caenibius)
Genes are placed on KEGG's reference pathway by orthology. The organism may not use every step.

Interactions and regulation (reference wiring, genes placed by orthology):
* Key: -> activation, -| inhibition, => induced expression, =| repressed expression, --- binding, -+- dissociation, ..> indirect effect, -/- lost interaction, ... state change.
* Sulfate/Thiosulfate is linked to the complex of EGO55_16120 [cysA] + cysW + cysT (relation type not given)
* Orthophosphate is linked to the complex of EGO55_16840 [pstB] + pstA + pstC + EGO55_16520 [pstS]/EGO55_16855 [pstS] (relation type not given)
* Capsular polysaccharide is linked to the complex of EGO55_16170 [vexD] + EGO55_16165 [vexC] + EGO55_16160 [vexB] (relation type not given)
* Alkanesulfonate is linked to the complex of EGO55_19795 [ssuB] + EGO55_19790 [ssuC] + EGO55_19785 [ssuA] (relation type not given)
* Molybdate is linked to the complex of EGO55_01325 [modC] + EGO55_01330 [modB] + EGO55_01335 [modA] (relation type not given)
* Lipoprotein is linked to the complex of EGO55_20395 [lolD] + EGO55_20400 [lolC_E_F] (relation type not given)
* Lipopolysaccharide is linked to the complex of lptB + lptG + lptF (relation type not given)
* Heme is linked to the complex of ccmA + EGO55_15485 [ccmC] (relation type not given)
* Phospholipid is linked to the complex of EGO55_12885 [mlaF] + EGO55_12880 [mlaE] + EGO55_12890 [mlaD] (relation type not given)

Genes:
* EGO55_16105: sulfate ABC transporter substrate-binding protein [K23163]
* cysT (EGO55_16110): sulfate ABC transporter permease subunit CysT [K02046]
* cysW (EGO55_16115): sulfate ABC transporter permease subunit CysW [K02047]
* EGO55_16120: sulfate/molybdate ABC transporter ATP-binding protein [K02045; EC 7.3.2.3]
* EGO55_19785: ABC transporter substrate-binding protein [K15553]
* EGO55_19790: ABC transporter permease subunit [K15554]
* EGO55_19795: ABC transporter ATP-binding protein [K15555; EC 7.6.2.14]
* EGO55_01335: molybdate ABC transporter substrate-binding protein [K02020]
* EGO55_01330: molybdate ABC transporter permease subunit [K02018]
* EGO55_01325: ATP-binding cassette domain-containing protein [K02017; EC 7.3.2.5]
* EGO55_12890: MCE family protein [K02067]
* EGO55_12880: ABC transporter permease [K02066]
* EGO55_12885: ATP-binding cassette domain-containing protein [K02065]
* EGO55_16520: phosphate ABC transporter substrate-binding protein [K02040]
* EGO55_16855: phosphate ABC transporter substrate-binding protein [K02040]
* pstC (EGO55_16850): phosphate ABC transporter permease subunit PstC [K02037]
* pstA (EGO55_16845): phosphate ABC transporter permease PstA [K02038]
* EGO55_16840: phosphate ABC transporter ATP-binding protein [K02036; EC 7.3.2.1]
* EGO55_16160: hypothetical protein [K22921]
* EGO55_16170: hypothetical protein [K22922]
* EGO55_16165: ATP-binding cassette domain-containing protein [K22923; EC 7.6.2.12]
* EGO55_20400: lipoprotein-releasing ABC transporter permease subunit [K09808]
* EGO55_20395: ABC transporter ATP-binding protein [K09810; EC 7.6.2.-]
* EGO55_15485: heme ABC transporter permease [K02195]
* ccmA (EGO55_13175): heme ABC exporter ATP-binding protein CcmA [K02193; EC 7.6.2.5]
* lptF (EGO55_12090): LPS export ABC transporter permease LptF [K07091]
* lptG (EGO55_12085): LPS export ABC transporter permease LptG [K11720]
* lptB (EGO55_02195): LPS export ABC transporter ATP-binding protein [K06861; EC 7.5.2.5]
* lptB (EGO55_17585): LPS export ABC transporter ATP-binding protein [K06861; EC 7.5.2.5]
* EGO55_10760: cell division protein [K09811]
* ftsE (EGO55_10755): cell division ATP-binding protein FtsE [K09812]
* EGO55_07845: ABC transporter ATP-binding protein/permease [K24821]
* EGO55_02515: type I secretion system permease/ATPase [K12541]
* EGO55_07000: type I secretion system permease/ATPase [K12541]
* EGO55_17405: ATP-binding cassette domain-containing protein [K16012]
* cydD (EGO55_17400): thiol reductant ABC exporter subunit CydD [K16013]

The pathway described above: ABC transporters - Caenibius tardaugens
KEGG pathway ntd02010
Class: Environmental Information Processing > Membrane transport

The ATP-binding cassette (ABC) transporters form one of the largest known protein families, and are widespread in bacteria, archaea, and eukaryotes. They couple ATP hydrolysis to active transport of a wide variety of substrates such as ions, sugars, lipids, sterols, peptides, proteins, and drugs. The structure of a prokaryotic ABC transporter usually consists of three components; typically two integral membrane proteins each having six transmembrane segments, two peripheral proteins that bind and hydrolyze ATP, and a periplasmic (or lipoprotein) substrate-binding protein. Many of the genes for the three components form operons as in fact observed in many bacterial and archaeal genomes. On the other hand, in a typical eukaryotic ABC transporter, the membrane spanning protein and the ATP-binding protein are fused, forming a multi-domain protein with the membrane-spanning domain (MSD) and the nucleotide-binding domain (NBD).
